Glyoxylate cycle in Diaporthe ampelina

Class: Carbohydrate metabolism. Proteins placed by automatic annotation (unreviewed entries).

Sub-pathway: (S)-malate from isocitrate
Step 2 of 2: malate synthase (EC 2.3.3.9). Genes: UCDDA912_g01267 (A0A0G2FX19)
  glyoxylate + acetyl-CoA + H2O = (S)-malate + CoA + H(+) [RHEA:18181]
